Pathway: C5-Branched dibasic acid metabolism - Fusobacterium mortiferum
KEGG pathway fmo00660
Organism: Fusobacterium mortiferum (Prokaryotes > Bacteria > Fusobacteriota > Fusobacterium)
Projected from a reference pathway through KEGG orthologs, so not all of it need apply to this organism.
Class: Metabolism > Carbohydrate metabolism

Reactions
* (R)-2-Methylmalate <=> 2-Methylmaleate. (R)-2-Methylmalate <=> 2-Methylmaleate + H2O (R03896, EC 4.2.1.35). Catalysed by 3-isopropylmalate/(R)-2-methylmalate dehydratase large subunit: C4N19_11195; 3-isopropylmalate/(R)-2-methylmalate dehydratase small subunit: C4N19_11200.
* 2-Methylmaleate <=> D-erythro-3-Methylmalate. 2-Methylmaleate + H2O <=> D-erythro-3-Methylmalate (R03898, EC 4.2.1.35). Catalysed by 3-isopropylmalate/(R)-2-methylmalate dehydratase large subunit: C4N19_11195; 3-isopropylmalate/(R)-2-methylmalate dehydratase small subunit: C4N19_11200.
* Pyruvate => (S)-2-Acetolactate. (S)-2-Acetolactate + CO2 <=> 2 Pyruvate (R00226, EC 2.2.1.6). Catalysed by acetolactate synthase I/II/III large subunit: ilvB (C4N19_11230).
* L-threo-3-Methylaspartate <=> L-Glutamate (R00262, EC 5.4.99.1). Catalysed by methylaspartate mutase sigma subunit: C4N19_13175; methylaspartate mutase epsilon subunit: C4N19_13185.
* L-threo-3-Methylaspartate => Mesaconate. L-threo-3-Methylaspartate <=> Mesaconate + Ammonia (R03696, EC 4.3.1.2). Catalysed by methylaspartate ammonia-lyase: C4N19_13190.
